A KEGG organism pathway
Organism: Crinalium epipsammum (Prokaryotes > Bacteria > Cyanobacteriota > Crinalium)
The steps and any description are KEGG's general ones. This genome's genes are matched to them by orthology.

Reactions
  3-Chloro-2-methyldienelactone => 3-Chloro-2-methylmaleylacetate. 3-Chloro-2-methyldienelactone + H2O <=> 3-Chloro-2-methylmaleylacetate (R09220, EC 3.1.1.45). Catalysed by carboxymethylenebutenolidase: Cri9333_3819, Cri9333_3852.
  2-Chloro-5-methyl-cis-dienelactone => 2-Chloro-5-methylmaleylacetate. 2-Chloro-5-methyl-cis-dienelactone + H2O <=> 2-Chloro-5-methylmaleylacetate (R09222, EC 3.1.1.45). Catalysed by carboxymethylenebutenolidase: Cri9333_3819, Cri9333_3852.

Name of this pathway: Toluene degradation - Crinalium epipsammum
KEGG pathway cep00623
Class: Metabolism > Xenobiotics biodegradation and metabolism
